Organism: Eucalyptus grandis
Source: MapMan bin assignment (PLAZA 5.0)

Genes assigned to this bin (1):
- LOC104437343 (protein disulfide-isomerase 5-2)

MapMan bin: Protein modification > cysteine disulfide formation > endoplasmic reticulum > protein disulfide isomerase (PDI-B)
Identifier: 18.12.1.3
Parent bin: Protein modification > cysteine disulfide formation > endoplasmic reticulum
